A KEGG organism pathway
Organism: Giardia lamblia (Eukaryotes > Protists > Metamonada > Diplomonads)
Projected from a reference pathway through KEGG orthologs, so not all of it need apply to this organism.

[Reactions]
- (S)-Malate <=> Oxaloacetate. (S)-Malate + NAD+ <=> Oxaloacetate + NADH + H+ (R00342, EC 1.1.1.37). Catalysed by malate dehydrogenase: GL50803_003331.
- Oxaloacetate => Phosphoenolpyruvate. GTP + Oxaloacetate <=> GDP + Phosphoenolpyruvate + CO2 (R00431, EC 4.1.1.32). Catalysed by phosphoenolpyruvate carboxykinase (GTP): GL50803_0010623.
- Oxaloacetate => Phosphoenolpyruvate. ITP + Oxaloacetate <=> IDP + Phosphoenolpyruvate + CO2 (R00726, EC 4.1.1.32). Catalysed by phosphoenolpyruvate carboxykinase (GTP): GL50803_0010623.

[Compounds on the reference map, across all species]
Pyruvate; Acetyl-CoA; 2-Oxoglutarate; Oxaloacetate; Succinate; Thiamin diphosphate; Phosphoenolpyruvate; Succinyl-CoA; Fumarate; (S)-Malate; Citrate; Isocitrate; cis-Aconitate; 2-(alpha-Hydroxyethyl)thiamine diphosphate; Oxalosuccinate; 3-Carboxy-1-hydroxypropyl-ThPP; Enzyme N6-(lipoyl)lysine; Enzyme N6-(dihydrolipoyl)lysine; [Dihydrolipoyllysine-residue succinyltransferase] S-succinyldihydrolipoyllysine; [Dihydrolipoyllysine-residue acetyltransferase] S-acetyldihydrolipoyllysine

This pathway is Citrate cycle (TCA cycle) - Giardia lamblia.
KEGG pathway gla00020
Class: Metabolism > Carbohydrate metabolism

The citrate cycle (TCA cycle, Krebs cycle) is an important aerobic pathway for the final steps of the oxidation of carbohydrates and fatty acids. The cycle starts with acetyl-CoA, the activated form of acetate, derived from glycolysis and pyruvate oxidation for carbohydrates and from beta oxidation of fatty acids. The two-carbon acetyl group in acetyl-CoA is transferred to the four-carbon compound of oxaloacetate to form the six-carbon compound of citrate. In a series of reactions two carbons in citrate are oxidized to CO2 and the reaction pathway supplies NADH for use in the oxidative phosphorylation and other metabolic processes. The pathway also supplies important precursor metabolites including 2-oxoglutarate. At the end of the cycle the remaining four-carbon part is transformed back to oxaloacetate. According to the genome sequence data, many organisms seem to lack genes for the full cycle, but contain genes for specific segments.

[Related pathways]
- Glycolysis / Gluconeogenesis; Fatty acid biosynthesis; Fatty acid elongation; Fatty acid degradation; Oxidative phosphorylation; Arginine biosynthesis; Alanine, aspartate and glutamate metabolism; Valine, leucine and isoleucine degradation; Tyrosine metabolism; Glyoxylate and dicarboxylate metabolism
